Escherichia coli ERL05-0623

Carbohydrate-active enzymes of this genome, by CAZy family (locus or protein name [GenBank protein]).
Taxonomy ID: 562
Lineage: cellular organisms; Bacteria; Pseudomonadati; Pseudomonadota; Gammaproteobacteria; Enterobacterales; Enterobacteriaceae; Escherichia
Glycoside Hydrolases (GH) in 53 proteins; GlycosylTransferases (GT) in 47 proteins; Carbohydrate Esterases (CE) in 6 proteins; Carbohydrate-Binding Modules (CBM) in 8 proteins

GH1 (2): D8Z69_04845 [QFH18664.1]; D8Z69_05890 [QFH22769.1]
GH2 (2): D8Z69_03870 [QFH18499.1]; D8Z69_22225 [QFH21743.1]
GH3 (2): D8Z69_08870 (BglX) [QFH19397.1]; D8Z69_16490 [QFH20730.1]
GH4 (3): D8Z69_25670 [QFH22370.1]; D8Z69_11810 [QFH19905.1]; D8Z69_00325 [QFH17841.1]
GH8 (1): D8Z69_01455 [QFH18050.1]
GH13 (5): D8Z69_14355 (fragment) [QFH20358.1]; D8Z69_25030 (TreC) [QFH22251.1]; D8Z69_14350 (fragment) [QFH20357.1]; D8Z69_01205 [QFH18005.1]; D8Z69_10765 [QFH19716.1]
GH23 (4): D8Z69_15425 [QFH20539.1]; D8Z69_24315 [QFH22124.1]; D8Z69_04500 [QFH18601.1]; D8Z69_06710 [QFH18994.1]
GH23+CBM50+CBM50 (1): D8Z69_23175 [QFH21913.1]
GH24 (10): D8Z69_09145 [QFH19448.1]; D8Z69_19925 [QFH21332.1]; D8Z69_10370 [QFH19647.1]; D8Z69_18495 [QFH21073.1]; D8Z69_12810 [QFH20083.1]; D8Z69_16240 [QFH20685.1]; D8Z69_06315 (fragment) [QFH18929.1]; D8Z69_13965 [QFH20290.1]; D8Z69_17905 [QFH20967.1]; D8Z69_14885 [QFH20450.1]
GH25 (1): D8Z69_09450 [QFH19501.1]
GH31 (2): D8Z69_00775 [QFH17922.1]; D8Z69_27010 [QFH22610.1]
GH32 (1): D8Z69_07685 [QFH19172.1]
GH37 (1): D8Z69_01520 [QFH18060.1]
GH63 (1): D8Z69_03850 [QFH18495.1]
GH65 (1): D8Z69_14315 [QFH20351.1]
GH73 (1): D8Z69_16625 (FlgJ) [QFH20757.1]
GH77 (1): D8Z69_02260 [QFH18203.1]
GH102 (1): D8Z69_05390 [QFH18760.1]
GH103 (1): D8Z69_05965 [QFH18867.1]
GH104 (1): D8Z69_15775 [QFH20601.1]
GH127 (1): D8Z69_01175 [QFH17999.1]
GH186 (2): D8Z69_16785 [QFH22861.1]; D8Z69_13620 [QFH20229.1]
GHnc (4): D8Z69_05165 [QFH18721.1]; D8Z69_00555 [QFH17883.1]; D8Z69_01210 [QFH18006.1]; D8Z69_16545 (YceG) [QFH20741.1]
GT1 (1): D8Z69_17070 [QFH20829.1]
GT2 (10): D8Z69_17605 (PgaC) [QFH20915.1]; D8Z69_09665 (WcaA) [QFH19540.1]; D8Z69_01445 [QFH18048.1]; D8Z69_09685 (WcaE) [QFH19544.1]; D8Z69_08215 [QFH19273.1]; D8Z69_09770 [QFH19561.1]; D8Z69_16780 [QFH20787.1]; D8Z69_00970 [QFH17960.1]; D8Z69_01880 [QFH18128.1]; D8Z69_09760 [QFH19559.1]
GT4 (6): D8Z69_00930 [QFH17952.1]; D8Z69_27825 [QFH22963.1]; D8Z69_09710 (WcaI) [QFH19549.1]; D8Z69_00905 [QFH17947.1]; D8Z69_09785 [QFH19563.1]; D8Z69_09740 (WcaL) [QFH19555.1]
GT5 (1): D8Z69_02180 [QFH18187.1]
GT8 (2): D8Z69_00925 [QFH17951.1]; D8Z69_00915 [QFH17949.1]
GT9 (3): D8Z69_00900 (RfaQ) [QFH17946.1]; D8Z69_00945 (RfaF) [QFH17955.1]; D8Z69_00940 (RfaC) [QFH17954.1]
GT19 (1): D8Z69_23325 [QFH21935.1]
GT20 (1): D8Z69_10935 [QFH19743.1]
GT26 (1): D8Z69_27460 [QFH22685.1]
GT28 (1): D8Z69_23775 (MurG) [QFH22025.1]
GT30 (1): D8Z69_00895 [QFH17945.1]
GT35 (2): D8Z69_02255 [QFH18202.1]; D8Z69_02185 [QFH18188.1]
GT44 (3): D8Z69_04380 [QFH18587.1]; D8Z69_04375 (fragment) [QFH18586.1]; D8Z69_28240 [QFH23026.1]
GT51 (4): D8Z69_02375 [QFH18224.1]; D8Z69_03200 [QFH18377.1]; D8Z69_06910 [QFH19034.1]; D8Z69_23485 [QFH21967.1]
GT56 (1): D8Z69_27470 [QFH22687.1]
GT83 (1): D8Z69_08200 [QFH19270.1]
GT119 (2): D8Z69_20785 (RodA) [QFH21475.1]; D8Z69_23780 [QFH22026.1]
GT120 (1): D8Z69_27465 [QFH22686.1]
GT121 (1): D8Z69_00935 (RfaL) [QFH17953.1]
GTnc (4): D8Z69_21185 [QFH21548.1]; D8Z69_09675 (WcaC) [QFH19542.1]; D8Z69_19795 [QFH21310.1]; D8Z69_04395 [QFH18589.1]
CE4+GH153 (1): D8Z69_17600 (PgaB) [QFH20914.1]
CE8 (1): D8Z69_20045 [QFH21350.1]
CE9 (2): D8Z69_20590 [QFH21446.1]; D8Z69_03580 (NagA) [QFH18445.1]
CE11 (1): D8Z69_23745 [QFH22019.1]
CEnc (1): D8Z69_24775 [QFH22930.1]
CBM34+GH13 (1): D8Z69_21935 [QFH21688.1]
CBM48+GH13 (2): D8Z69_02170 [QFH18185.1]; D8Z69_02165 [QFH18184.1]
CBM50 (4): D8Z69_06160 (LysM) [QFH18901.1]; D8Z69_05025 [QFH18697.1]; D8Z69_05770 (NlpD) [QFH18833.1]; D8Z69_11135 (MepM) [QFH19780.1]